Regulon: LOC103860959 targets
Species: Brassica rapa
Database: PlantRegMap
Product: NAC domain-containing protein 71
Method: promoter motif matches that lie in conserved elements or pass the FunTFBS conservation filter

Targets with a functional binding site (FunTFBS) (91):
LOC103828021, LOC103828262, LOC103828365, LOC103829495, LOC103830314, LOC103830785, LOC103831149, LOC103831575, LOC103831766, LOC103832687, LOC103834300, LOC103834356, LOC103834686, LOC103834950, LOC103835099, LOC103835991, LOC103836029, LOC103836412, LOC103836454, LOC103837324, LOC103837968, LOC103838132, LOC103838596, LOC103838632, LOC103841987,
LOC103842048, LOC103843307, LOC103845109, LOC103845253, LOC103845363, LOC103845795, LOC103846318, LOC103846452, LOC103846739, LOC103848173, LOC103848261, LOC103848403, LOC103848506, LOC103849296, LOC103850062, LOC103851224, LOC103851810, LOC103851820, LOC103851951, LOC103852977, LOC103854168, LOC103854558, LOC103856887, LOC103858290, LOC103858691,
LOC103859356, LOC103859827, LOC103860057, LOC103860706, LOC103861472, LOC103861893, LOC103863761, LOC103864360, LOC103864609, LOC103864936, LOC103865344, LOC103865923, LOC103865975, LOC103866572, LOC103866727, LOC103867134, LOC103867344, LOC103867364, LOC103867446, LOC103867447, LOC103867633, LOC103867693, LOC103867769, LOC103868084, LOC103869166,
LOC103869408, LOC103869599, LOC103869724, LOC103869866, LOC103871106, LOC103871257, LOC103871614, LOC103871786, LOC103871795, LOC103872235, LOC103872236, LOC103873318, LOC103873559, LOC103874295, LOC103874781, LOC103874892

Targets with a motif in a conserved element (483):
LOC103249160, LOC103827757, LOC103827762, LOC103827988, LOC103828204, LOC103828364, LOC103828959, LOC103828972, LOC103829240, LOC103829268, LOC103829334, LOC103829380, LOC103829516, LOC103829889, LOC103829971, LOC103830079, LOC103830128, LOC103830345, LOC103830395, LOC103830398, LOC103830532, LOC103830546, LOC103830554, LOC103830580, LOC103830614,
LOC103830680, LOC103830928, LOC103831002, LOC103831147, LOC103831345, LOC103831434, LOC103831443, LOC103831472, LOC103831598, LOC103831710, LOC103831819, LOC103831875, LOC103832087, LOC103832131, LOC103832146, LOC103832415, LOC103832502, LOC103832514, LOC103832857, LOC103832920, LOC103833095, LOC103833108, LOC103833213, LOC103833473, LOC103833507,
LOC103833686, LOC103833999, LOC103834004, LOC103834005, LOC103834346, LOC103834424, LOC103834504, LOC103834509, LOC103834556, LOC103834729, LOC103834745, LOC103834856, LOC103834904, LOC103835301, LOC103835304, LOC103835656, LOC103835661, LOC103835740, LOC103835863, LOC103835864, LOC103836032, LOC103836085, LOC103836111, LOC103836228, LOC103836310,
LOC103836314, LOC103836464, LOC103836470, LOC103836471, LOC103836517, LOC103836618, LOC103836635, LOC103836650, LOC103836773, LOC103837142, LOC103837342, LOC103837359, LOC103837403, LOC103837422, LOC103837642, LOC103837779, LOC103837835, LOC103838013, LOC103838019, LOC103838076, LOC103838086, LOC103838095, LOC103838239, LOC103838355, LOC103838389,
LOC103838390, LOC103838949, LOC103839050, LOC103839067, LOC103839068, LOC103839107, LOC103839383, LOC103839428, LOC103839440, LOC103839480, LOC103839512, LOC103839643, LOC103839947, LOC103840048, LOC103840116, LOC103840157, LOC103840266, LOC103840391, LOC103840450, LOC103840713, LOC103840727, LOC103840868, LOC103840869, LOC103840902, LOC103840996,
LOC103841408, LOC103841644, LOC103841721, LOC103841748, LOC103841809, LOC103841818, LOC103841905, LOC103841949, LOC103841996, LOC103842076, LOC103842108, LOC103842419, LOC103842459, LOC103842570, LOC103842903, LOC103842971, LOC103843168, LOC103843195, LOC103843240, LOC103843371, LOC103843422, LOC103843452, LOC103843495, LOC103843500, LOC103843551,
LOC103843558, LOC103843559, LOC103843561, LOC103843572, LOC103843605, LOC103843619, LOC103843926, LOC103843948, LOC103843956, LOC103843988, LOC103844011, LOC103844156, LOC103844165, LOC103844365, LOC103844542, LOC103844545, LOC103844561, LOC103844578, LOC103844643, LOC103844776, LOC103844946, LOC103844966, LOC103845017, LOC103845077, LOC103845087,
LOC103845242, LOC103845294, LOC103845452, LOC103845488, LOC103845529, LOC103845659, LOC103845660, LOC103845749, LOC103845893, LOC103846109, LOC103846120, LOC103846433, LOC103846442, LOC103846462, LOC103846511, LOC103847121, LOC103847166, LOC103847186, LOC103847208, LOC103847216, LOC103847419, LOC103847423, LOC103847541, LOC103848020, LOC103848033,
LOC103848371, LOC103848452, LOC103848509, LOC103848510, LOC103848566, LOC103848843, LOC103848873, LOC103849265, LOC103849388, LOC103849860, LOC103849902, LOC103849992, LOC103850018, LOC103850054, LOC103850125, LOC103850266, LOC103850338, LOC103850348, LOC103850369, LOC103850396, LOC103850630, LOC103850721, LOC103850812, LOC103850855, LOC103850947,
LOC103850962, LOC103850974, LOC103850991, LOC103850996, LOC103851146, LOC103851161, LOC103851172, LOC103851234, LOC103851319, LOC103851514, LOC103851530, LOC103851544, LOC103851657, LOC103851659, LOC103851663, LOC103851772, LOC103851781, LOC103851821, LOC103852615, LOC103852653, LOC103852717, LOC103852825, LOC103852912, LOC103853045, LOC103853094,
LOC103853336, LOC103853384, LOC103853509, LOC103853950, LOC103854038, LOC103854079, LOC103854101, LOC103854662, LOC103854666, LOC103854729, LOC103854889, LOC103855122, LOC103855127, LOC103855195, LOC103855197, LOC103855354, LOC103855411, LOC103855418, LOC103855419, LOC103855597, LOC103855716, LOC103855817, LOC103855818, LOC103856042, LOC103856043,
LOC103856253, LOC103856287, LOC103856488, LOC103856546, LOC103856696, LOC103856705, LOC103856921, LOC103857286, LOC103857387, LOC103857455, LOC103857673, LOC103857779, LOC103857821, LOC103857873, LOC103857878, LOC103857885, LOC103857947, LOC103858026, LOC103858027, LOC103858104, LOC103858136, LOC103858218, LOC103858336, LOC103858463, LOC103858620,
LOC103858762, LOC103858827, LOC103858864, LOC103858891, LOC103859027, LOC103859028, LOC103859223, LOC103859254, LOC103859261, LOC103859275, LOC103859290, LOC103859298, LOC103859343, LOC103859357, LOC103859390, LOC103859449, LOC103859450, LOC103859452, LOC103859750, LOC103859866, LOC103859953, LOC103860007, LOC103860137, LOC103860146, LOC103860157,
LOC103860173, LOC103860238, LOC103860312, LOC103860317, LOC103860318, LOC103860329, LOC103860506, LOC103860552, LOC103860612, LOC103860907, LOC103860964, LOC103861187, LOC103861490, LOC103861693, LOC103861797, LOC103861991, LOC103862099, LOC103862401, LOC103862470, LOC103862565, LOC103862647, LOC103862746, LOC103862876, LOC103863015, LOC103863057,
LOC103863298, LOC103863475, LOC103863496, LOC103863662, LOC103863713, LOC103864017, LOC103864089, LOC103864222, LOC103864242, LOC103864266, LOC103864276, LOC103864351, LOC103864825, LOC103865132, LOC103865253, LOC103865254, LOC103865310, LOC103865349, LOC103865430, LOC103865437, LOC103865461, LOC103865474, LOC103865689, LOC103865929, LOC103866170,
LOC103866356, LOC103866412, LOC103866426, LOC103866549, LOC103866557, LOC103866562, LOC103866582, LOC103866586, LOC103866848, LOC103867078, LOC103867152, LOC103867232, LOC103867436, LOC103867492, LOC103867522, LOC103867625, LOC103867960, LOC103868009, LOC103868028, LOC103868111, LOC103868118, LOC103868209, LOC103868343, LOC103868376, LOC103868397,
LOC103868491, LOC103868511, LOC103868548, LOC103868865, LOC103868925, LOC103869040, LOC103869089, LOC103869481, LOC103869504, LOC103869510, LOC103869567, LOC103869569, LOC103869621, LOC103869861, LOC103869925, LOC103870098, LOC103870189, LOC103870229, LOC103870360, LOC103870476, LOC103870501, LOC103870614, LOC103870707, LOC103870846, LOC103870877,
LOC103871205, LOC103871341, LOC103871375, LOC103871404, LOC103871576, LOC103871579, LOC103871647, LOC103871670, LOC103871823, LOC103871910, LOC103871911, LOC103871934, LOC103871958, LOC103872054, LOC103872080, LOC103872082, LOC103872124, LOC103872134, LOC103872202, LOC103872400, LOC103872404, LOC103872471, LOC103872475, LOC103872498, LOC103872971,
LOC103873010, LOC103873051, LOC103873219, LOC103873281, LOC103873400, LOC103873540, LOC103873690, LOC103873778, LOC103873779, LOC103873824, LOC103873950, LOC103873962, LOC103874084, LOC103874113, LOC103874142, LOC103874175, LOC103874260, LOC103874269, LOC103874534, LOC103874627, LOC103874692, LOC103874716, LOC103874981, LOC103875031, LOC103875076,
LOC103875270, LOC103875414, LOC103875444, TRNAD-GUC, TRNAK-CUU, TRNAM-CAU, TRNAT-AGU, TRNAT-UGU
